One subsystem of AGORA2 Lactobacillus fermentum F 6, a genome-scale metabolic model of Lactobacillus fermentum F 6, version 2.01: 9 reactions and 12 genes.
Reactions are grouped by the subsystem they have in other AGORA2 strains.

1. N-acetylglutamate synthase, EC 2.3.1.1
   Acetyl-CoA + L-glutamate => N-acetyl-L-glutamate(2-) + Coenzyme A + proton  (cytoplasm)
   Genes: 767453.3.743_19_1.peg or 767453.3.743_19_1.peg
   MetaNetX MNXR30582

2. Acetylornithine deacetylase, reversible, EC 3.5.1.14, 3.5.1.16
   N(2)-acetyl-L-ornithine + Water <=> Acetate + Ornithine  (cytoplasm)
   Genes: 767453.3.741_8.peg
   MetaNetX MNXR30607

3. Glycine Amidinotransferase, Cytosolic, EC 2.1.4.1
   L-arginine + Glycine <=> guanidinoacetic acid + Ornithine  (cytoplasm)
   Genes: LBFF_RS09555 or WP_015639556.1
   MetaNetX MNXR100312

4. ornithine carbamoyltransferase, EC 2.1.3.3
   Carbamoyl phosphate + Ornithine <=> L-citrulline + proton + hydrogenphosphate  (cytoplasm)
   Genes: 767453.3.320_21.peg
   MetaNetX MNXR51003

5. L Citrulline N5 carbamoyldihydrolase
   L-citrulline + Water + 2 proton => Carbon dioxide + Ammonium + Ornithine  (cytoplasm)
   Genes: LBFF_RS05155 or WP_015638418.1 or WP_003684848.1

6. Ornithine Decarboxylase, EC 4.1.1.17
   proton + Ornithine => Carbon dioxide + Putrescine  (cytoplasm)
   Genes: WP_015638910.1 or LBFF_RS04680
   Rhea 22967; KEGG R00670; MetaNetX MNXR102209

7. N-acetyl-g-glutamyl-phosphate reductase, EC 1.2.1.38
   2-acetamido-5-oxopentanoate + Nicotinamide adenine dinucleotide phosphate + hydrogenphosphate <=> N-acetyl-L-gamma-glutamyl phosphate(3-) + proton + Nicotinamide adenine dinucleotide phosphate - reduced  (cytoplasm)
   Genes: 767453.3.742.peg
   MetaNetX MNXR571

8. Arginase, EC 3.5.3.1
   L-arginine + Water => Ornithine + Urea  (cytoplasm)
   Genes: WP_015639497.1
   Rhea 20572; KEGG R00551; MetaNetX MNXR95945

9. L-Glutamate 5-Semialdehyde Dehydratase (Spontaneous)
   L-Glutamate 5-semialdehyde => 1-Pyrroline-5-carboxylate + Water + proton  (cytoplasm)
   Rhea 28237; KEGG R03314; MetaNetX MNXR99897

Genes: 767453.3.743_19_1.peg, 767453.3.741_8.peg, 767453.3.742.peg, WP_015639497.1, LBFF_RS05155, WP_015638418.1, WP_003684848.1, LBFF_RS09555, WP_015639556.1, 767453.3.320_21.peg, WP_015638910.1, LBFF_RS04680

Subsystem: Urea cycle